Alanine, aspartate and glutamate metabolism - Pantoea jilinensis
KEGG pathway pji00250
Organism: Pantoea jilinensis (Prokaryotes > Bacteria > Enterobacteria > Pantoea)
Projected from a reference pathway through KEGG orthologs, so not all of it need apply to this organism.
Only part of this genome's gene assignments is listed here.
Class: Metabolism > Amino acid metabolism

## GABA (gamma-Aminobutyrate) shunt (module M00027, partly present)
1) L-Glutamate => 4-Aminobutanoate. Reaction R00261.
2) 4-Aminobutanoate <=> Succinate semialdehyde. 4-Aminobutanoate + 2-Oxoglutarate <=> Succinate semialdehyde + L-Glutamate (R01648, EC 2.6.1.19). Catalysed by 4-aminobutyrate aminotransferase: gabT (KTJ90_19720); 4-aminobutyrate aminotransferase / (S)-3-amino-2-methylpropionate transaminase / 5-aminovalerate transaminase: gabT (KTJ90_07115).
3) Succinate semialdehyde => Succinate. Succinate semialdehyde + NAD+ + H2O <=> Succinate + NADH + H+ (R00713, EC 1.2.1.16). Catalysed by succinate-semialdehyde dehydrogenase / glutarate-semialdehyde dehydrogenase: KTJ90_12490. Alternatively: Succinate semialdehyde + NADP+ + H2O <=> Succinate + NADPH + H+ (R00714, EC 1.2.1.16, 1.2.1.79). Catalysed by succinate-semialdehyde dehydrogenase / glutarate-semialdehyde dehydrogenase: KTJ90_12490.

## Further reactions
- L-Glutamate <=> Ammonia + 2-Oxoglutarate. L-Glutamate + NADP+ + H2O <=> 2-Oxoglutarate + Ammonia + NADPH + H+ (R00248, EC 1.4.1.13). Catalysed by glutamate synthase (NADPH) large chain: KTJ90_17135.
- L-Glutamine + 2-Oxoglutarate => L-Glutamate. 2 L-Glutamate + NADP+ <=> L-Glutamine + 2-Oxoglutarate + NADPH + H+ (R00114, EC 1.4.1.13). Catalysed by glutamate synthase (NADPH) large chain: KTJ90_17135.
- L-Glutamate => L-Glutamine. ATP + L-Glutamate + Ammonia <=> ADP + Orthophosphate + L-Glutamine (R00253, EC 6.3.1.2). Catalysed by glutamine synthetase: glnA (KTJ90_00435).
- L-Glutamine => Ammonia + L-Glutamate. L-Glutamine + H2O <=> L-Glutamate + Ammonia (R00256, EC 3.5.1.2, 6.3.5.5). Catalysed by glutaminase: glsB (KTJ90_20860); carbamoyl-phosphate synthase large subunit: carB (KTJ90_16025); carbamoyl-phosphate synthase small subunit: carA (KTJ90_16030).
- L-Glutamine => Carbamoyl phosphate. 2 ATP + L-Glutamine + HCO3- + H2O <=> 2 ADP + Orthophosphate + L-Glutamate + Carbamoyl phosphate (R00575, EC 6.3.5.5). Catalysed by carbamoyl-phosphate synthase large subunit: carB; carbamoyl-phosphate synthase small subunit: carA.
- L-Glutamine => D-Glucosamine 6-phosphate. L-Glutamine + D-Fructose 6-phosphate <=> L-Glutamate + D-Glucosamine 6-phosphate (R00768, EC 2.6.1.16). Catalysed by glutamine---fructose-6-phosphate transaminase (isomerizing): glmS (KTJ90_00215).
- L-Glutamine => 5-Phosphoribosylamine. 5-Phosphoribosylamine + Diphosphate + L-Glutamate <=> L-Glutamine + 5-Phospho-alpha-D-ribose 1-diphosphate + H2O (R01072, EC 2.4.2.14). Catalysed by amidophosphoribosyltransferase: purF (KTJ90_05860).
- (S)-1-Pyrroline-5-carboxylate <=> L-Glutamate. (S)-1-Pyrroline-5-carboxylate + NAD+ + 2 H2O <=> L-Glutamate + NADH + H+ (R00707, EC 1.2.1.88). Catalysed by RHH-type transcriptional regulator, proline utilization regulon repressor / proline dehydrogenase / delta 1-pyrroline-5-carboxylate dehydrogenase: putA (KTJ90_07700).
- (S)-1-Pyrroline-5-carboxylate <=> L-Glutamate. (S)-1-Pyrroline-5-carboxylate + NADP+ + 2 H2O <=> L-Glutamate + NADPH + H+ (R00708, EC 1.2.1.88). Catalysed by RHH-type transcriptional regulator, proline utilization regulon repressor / proline dehydrogenase / delta 1-pyrroline-5-carboxylate dehydrogenase: putA.
- L-Alanine <=> Pyruvate. L-Alanine + 2-Oxoglutarate <=> Pyruvate + L-Glutamate (R00258, EC 2.6.1.2). Catalysed by alanine-synthesizing transaminase: KTJ90_05940.
- L-Aspartate <=> Oxaloacetate. L-Aspartate + 2-Oxoglutarate <=> Oxaloacetate + L-Glutamate (R00355, EC 2.6.1.1). Catalysed by aspartate aminotransferase: KTJ90_12695.
- L-Aspartate => Oxaloacetate. L-Aspartate + H2O + Oxygen <=> Oxaloacetate + Ammonia + Hydrogen peroxide (R00357, EC 1.4.3.16). Catalysed by L-aspartate oxidase: nadB (KTJ90_04825).
- L-Asparagine => L-Aspartate. L-Asparagine + H2O <=> L-Aspartate + Ammonia (R00485, EC 3.5.1.1). Catalysed by L-asparaginase: ansA (KTJ90_08765); L-asparaginase / beta-aspartyl-peptidase: KTJ90_13065.
- L-Aspartate => Fumarate. L-Aspartate <=> Fumarate + Ammonia (R00490, EC 4.3.1.1). Catalysed by aspartate ammonia-lyase: aspA (KTJ90_17235).
- L-Aspartate <=> L-Asparagine. ATP + L-Aspartate + L-Glutamine + H2O <=> AMP + Diphosphate + L-Asparagine + L-Glutamate (R00578, EC 6.3.5.4). Catalysed by asparagine synthase (glutamine-hydrolysing): asnB (KTJ90_13825).
- N6-(1,2-Dicarboxyethyl)-AMP => Fumarate. N6-(1,2-Dicarboxyethyl)-AMP <=> Fumarate + AMP (R01083, EC 4.3.2.2). Catalysed by adenylosuccinate lyase: purB (KTJ90_11855).
- L-Aspartate => N-Carbamoyl-L-aspartate. Carbamoyl phosphate + L-Aspartate <=> Orthophosphate + N-Carbamoyl-L-aspartate (R01397, EC 2.1.3.2). Catalysed by aspartate carbamoyltransferase catalytic subunit: pyrB (KTJ90_16775); aspartate carbamoyltransferase regulatory subunit: pyrI (KTJ90_16780).
- N-(L-Arginino)succinate => Fumarate. N-(L-Arginino)succinate <=> Fumarate + L-Arginine (R01086, EC 4.3.2.1). Catalysed by argininosuccinate lyase: argH (KTJ90_00875).
